# Alzheimer disease - Otolemur garnettii (small-eared galago)
KEGG pathway oga05010
Organism: Otolemur garnettii (small-eared galago) (Eukaryotes > Animals > Mammals > Primates)
Derived from the reference map by orthology, which does not show that the pathway is active here.
Class: Human Diseases > Neurodegenerative disease

Alzheimer disease (AD) is a chronic disorder that slowly destroys neurons and causes serious cognitive disability. AD is associated with senile plaques and neurofibrillary tangles (NFTs). Amyloid-beta (Abeta), a major component of senile plaques, has various pathological effects on cell and organelle function. To date genetic studies have revealed four genes that may be linked to autosomal dominant or familial early onset AD (FAD). These four genes include: amyloid precursor protein (APP), presenilin 1 (PS1), presenilin 2 (PS2) and apolipoprotein E (ApoE). All mutations associated with APP and PS proteins can lead to an increase in the production of Abeta peptides, specfically the more amyloidogenic form, Abeta42. It was proposed that Abeta form Ca2+ permeable pores and bind to and modulate multiple synaptic proteins, including NMDAR, mGluR5 and VGCC, leading to the overfilling of neurons with calcium ions. Consequently, cellular Ca2+ disruptions will lead to neuronal apoptosis, autophagy deficits, mitochondrial abnormality, defective neurotransmission, impaired synaptic plasticity and neurodegeneration in AD. FAD-linked PS1 mutation downregulates the unfolded protein response and leads to vulnerability to ER stress.

Interactions and regulation (reference wiring, genes placed by orthology):
- APP binds NAE1 and APBB1.
- APP inhibits 100954336 [GAPDH]/100955453 [GAPDH]/100959541 [GAPDH].
- MAPT inhibits NDUFV1 group (NDUFV1, NDUFV2, NDUFV3, NDUFA1, NDUFA2, NDUFA3, COXFA4, COXFA4L2, NDUFA5, NDUFA6, NDUFA7, NDUFA8, NDUFA9, NDUFA10, NDUFAB1, NDUFA11, NDUFA12, NDUFA13, NDUFB1, NDUFB2, NDUFB3, NDUFB4, NDUFB5, NDUFB6, NDUFB7, NDUFB8, NDUFB9, NDUFB10, NDUFB11, NDUFS1, NDUFS2, NDUFS3, NDUFS4, NDUFS5, NDUFS6, NDUFS7, NDUFS8, NDUFC1, NDUFC2, 111722776 [NDUFA1], 111723421 [NDUFA1], 111724308 [NDUFA1], 111725086 [NDUFA1], 111722661 [NDUFA4], 100946430 [NDUFA5], 100952930 [NDUFB11]).
- Manganese(2+) inhibits SDHA group (SDHA, SDHB, SDHC, SDHD).
- RTN3/RTN4 inhibits BACE1/BACE2.
- Hg inhibits MME.
- The complex of APOE + LPL activates LRP1.
- Amyloid beta protein 40/Amyloid beta protein 42 activates PPID.
- Amyloid beta protein 40/Amyloid beta protein 42 inhibits COX7A2L group (COX7A2L, 100944697 [COX4], 100964630 [COX4], 100948614 [COX5A], 100950124 [COX5A], 100952759 [COX5A], 100957909 [COX5A], 100956638 [COX5B], 100941254 [COX6A], 100949257 [COX6A], 100949799 [COX6A], 100955357 [COX6B], 100960658 [COX6B], 100963028 [COX6C], 111723020 [COX6C], 111723144 [COX6C], 111723145 [COX6C], 111723601 [COX6C], 111723999 [COX6C], 111724013 [COX6C], 111724125 [COX6C], 111724293 [COX6C], 111724885 [COX6C], 111725589 [COX6C], 111726159 [COX6C], 111726612 [COX6C], 111726804 [COX6C], 111726988 [COX6C], 111727107 [COX6C], 111727402 [COX6C], 111727426 [COX6C], 111727441 [COX6C], 111728416 [COX6C], 111728417 [COX6C], 100951390 [COX7A], 100954120 [COX7A], 100957462 [COX7A], 100960094 [COX7A], 100951826 [COX7B], 100953844 [COX7B], 100958320 [COX7B], 100965534 [COX7B], 111723928 [COX7C], 111728562 [COX7C], 111728090 [COX8]) and HSD17B10.
- PPID activates VDAC1 group (VDAC1, VDAC2, VDAC3, SLC25A5, SLC25A31, SLC25A6, SLC25A4, PPIF).
- 100946237 [CYC] group (100946237 [CYC], 100951508 [CYC], 100952744 [CYC], 100961637 [CYC]) activates CASP9.
- CASP9 activates CASP3.
- APAF1 activates CASP9.
- Amyloid beta protein 40/Amyloid beta protein 42 activates FAS/TNFRSF1A, CHRM1 group (CHRM1, CHRM3, CHRM5, GRM5), AGER, GRIN1 group (GRIN1, GRIN2A, GRIN2B, GRIN2C, GRIN2D), CACNA1C group (CACNA1C, CACNA1D, CACNA1F, CACNA1S) and CHRNA7.
- Amyloid beta protein 40/Amyloid beta protein 42 indirectly activates DKK4/DKK1/DKK2.
- CHRM1 group activates GNAQ.
- GNAQ activates PLCB4 group (PLCB4, PLCB2, PLCB1, PLCB3).
- PLCB4 group activates D-myo-Inositol 1,4,5-trisphosphate.
- D-myo-Inositol 1,4,5-trisphosphate activates ITPR1/ITPR2/ITPR3.
- FAS/TNFRSF1A activates FADD.
- FADD activates CASP8.
- CASP8 activates BID and CASP3.
- DKK4/DKK1/DKK2 inhibits WNT1 group (WNT1, WNT2, WNT2B, WNT3, WNT3A, WNT4, WNT5B, WNT5A, WNT6, WNT7B, WNT7A, WNT8B, WNT8A, WNT9B, WNT9A, WNT10B, WNT10A, WNT11, WNT16).
- WNT1 group activates the complex of LRP6 + FZD1 group (FZD1, FZD7, FZD2, FZD3, FZD4, FZD8, FZD5, FZD6, FZD10, FZD9).
- The complex of LRP6 + FZD1 group activates DVL3/DVL2/DVL1.
- DVL3/DVL2/DVL1 inhibits GSK3B.
- GSK3B activates MAPT by phosphorylation.
- GSK3B inhibits CTNNB1 by phosphorylation.
- MAPT inhibits TUBAL3 group (TUBAL3, TUBA4A, TUBA8, 100946318 [TUBA], 100947302 [TUBA], 100954785 [TUBA], 100963795 [TUBA], 100963937 [TUBA]) and TUBB1 group (TUBB1, TUBB4A, TUBB2B, TUBB, TUBB6, TUBB4B, 100945316 [TUBB], 100950590 [TUBB]).
- AGER activates NOX1/CYBB/NOX4 and HRAS/KRAS/NRAS.
- HRAS/KRAS/NRAS activates ARAF/BRAF/RAF1.
- ARAF/BRAF/RAF1 activates MAP2K1/MAP2K2 by phosphorylation.
- MAP2K1/MAP2K2 activates MAPK1/MAPK3 by phosphorylation.
- NOX1/CYBB/NOX4 activates Superoxide.
- Superoxide activates RELA/NFKB1.
- RELA/NFKB1 induces expression of NOS2, PTGS2, TNF, IL6, IL1A/IL1B and CSF1.
- Calcium cation activates PPP3CB group (PPP3CB, PPP3CA, PPP3CC, PPP3R2, PPP3R1), NOS1, CAPN1/CAPN2 and CALM3 group (CALM3, CALM2, CALM1, CALML4, CALML5, CALML6, 100942721 [CALM], 100952803 [CALM], 100956147 [CALM]).
- Calcium cation indirectly activates MAPK1/MAPK3.
- MAPK1/MAPK3 activates CASP3.
- CALM3 group activates PPP3CB group.
- PPP3CB group activates BAD by dephosphorylation.
- PPP3CB group activates GSK3B.
- GSK3B activates ARAF/BRAF/RAF1 and MAP2K1/MAP2K2 by phosphorylation.
- NOS1 activates Nitric oxide.
- CAPN1/CAPN2 activates CDK5R1.
- PSEN2 activates RYR3 and ITPR1/ITPR2/ITPR3.
- PSEN2 inhibits EIF2AK3 and ERN1.
- PSEN2 indirectly inhibits ATF6.
- EIF2AK3 activates EIF2S1.
- EIF2S1 activates ATF4.
- ATF4 induces expression of DDIT3.
- ERN1 activates XBP1.
- ERN1 binds TRAF2.
- TRAF2 activates MAP3K5.
- MAP3K5 activates MAP2K7 by phosphorylation.
- MAP2K7 activates MAPK9/MAPK10/MAPK8 by phosphorylation.
- ATF6 induces expression of XBP1 and DDIT3.
- Amyloid beta protein 40/Amyloid beta protein 42 inhibits the complex of PSMA6 group (PSMA6, PSMA2, PSMA4, PSMA7, PSMA8, PSMA5, PSMA1, PSMA3, PSMB6, PSMB7, PSMB3, PSMB2, PSMB5, PSMB1, PSMB4, 100964077 [PSMB3], 105886609 [PSMB3]) + PSMC2 group (PSMC2, PSMC1, PSMC4, PSMC6, PSMC3, PSMC5, PSMD2, PSMD1, PSMD3, PSMD9, PSMD12, PSMD11, PSMD6, PSMD7, PSMD13, PSMD4, PSMD14, PSMD8, ADRM1, SEM1, 100944801 [PSMC1], 100955990 [PSMD7]).
- 100954053 [CASP12] activates CASP3.
- Zinc cation activates GSK3B.
- Amyloid beta protein 40/Amyloid beta protein 42 activates MAP3K5.
- Fe2+ activates CDK5.
- CDK5 activates GSK3B.
- CDK5 activates MAPT by phosphorylation.
- CDK5R1 activates MAPT by phosphorylation.
- CASP3 activates MAPT.
- CASP7 activates MAPT.
- GSK3B inhibits KIF5C group (KIF5C, KIF5A, KIF5B, KLC2, KLC1, KLC4, KLC3) by phosphorylation.
- [Protein]-N(epsilon)-(carboxymethyl)lysine/[Protein]-N(epsilon)-(carboxyethyl)lysine/[Protein]-pyrraline activates AGER.
- AMBRA1 activates BECN1/BECN2 by phosphorylation.
- TNF activates TNFRSF1A.
- INS activates INSR.
- INSR activates IRS1/IRS2/IRS4 by phosphorylation.
- IRS1/IRS2/IRS4 activates PIK3CB group (PIK3CB, PIK3CD, PIK3CA, PIK3R1, PIK3R3, PIK3R2).
- PIK3CB group activates Phosphatidylinositol-3,4,5-trisphosphate.
- Phosphatidylinositol-3,4,5-trisphosphate activates AKT1/AKT3/AKT2.
- EIF2AK2 inhibits IRS1/IRS2/IRS4 by phosphorylation.
- MAPK9/MAPK10/MAPK8 inhibits IRS1/IRS2/IRS4 by phosphorylation.
- CHUK/IKBKB/IKBKG inhibits IRS1/IRS2/IRS4 by phosphorylation.
- MTOR inhibits the complex of ULK1/ULK2 + ATG13 + RB1CC1 + ATG101 by phosphorylation.
- The complex of BECN1/BECN2 + PIK3R4 + PIK3C3 + ATG14 + NRBF2 activates 1-Phosphatidyl-1D-myo-inositol 3-phosphate.
- 1-Phosphatidyl-1D-myo-inositol 3-phosphate activates WIPI2/WIPI1.
- ATG2A/ATG2B binds WIPI2/WIPI1.

Genes:
- 100954336: glyceraldehyde-3-phosphate dehydrogenase-like isoform X1 [K00134; EC 1.2.1.12]
- 100955453: glyceraldehyde-3-phosphate dehydrogenase-like [K00134; EC 1.2.1.12]
- 100959541: glyceraldehyde-3-phosphate dehydrogenase [K00134; EC 1.2.1.12]
- WNT2 (100946400): protein Wnt-2 [K00182]
- WNT2B (100960603): protein Wnt-2b [K00182]
- SDHA (100962647): succinate dehydrogenase [ubiquinone] flavoprotein subunit, mitochondrial isoform X2 [K00234; EC 1.3.5.1]
- SDHB (100965354): succinate dehydrogenase [ubiquinone] iron-sulfur subunit, mitochondrial [K00235; EC 1.3.5.1]
- SDHC (100960137): succinate dehydrogenase cytochrome b560 subunit, mitochondrial [K00236]
- SDHD (100963755): succinate dehydrogenase [ubiquinone] cytochrome b small subunit, mitochondrial [K00237]
- WNT3 (100954489): proto-oncogene Wnt-3 [K00312]
- WNT3A (100964130): protein Wnt-3a [K00312]
- WNT4 (100950370): protein Wnt-4 [K00408]
- 100949704: cytochrome b-c1 complex subunit Rieske, mitochondrial [K00411; EC 7.1.1.8]
- 100953005: cytochrome c1, heme protein, mitochondrial [K00413]
- 100947724: cytochrome b-c1 complex subunit 1, mitochondrial isoform X2 [K00414]
- 100962593: cytochrome b-c1 complex subunit 2, mitochondrial isoform X1 [K00415]
- 100954158: cytochrome b-c1 complex subunit 6, mitochondrial isoform X1 [K00416]
- 100941812: cytochrome b-c1 complex subunit 7 [K00417]
- 100951496: cytochrome b-c1 complex subunit 8 isoform X1 [K00418]
- 100950415: cytochrome b-c1 complex subunit 9 [K00419]
- 100966663: cytochrome b-c1 complex subunit 10 [K00420]
- WNT5B (100950006): protein Wnt-5b [K00444]
- WNT5A (100962307): protein Wnt-5a isoform X1 [K00444]
- WNT6 (100947622): protein Wnt-6 [K00445]
- WNT7B (100943606): protein Wnt-7b [K00572]
- WNT7A (100959243): protein Wnt-7a [K00572]
- WNT8B (100947970): protein Wnt-8b [K00714]
- WNT8A (100963978): protein Wnt-8a [K00714]
- PIK3C3 (100966217): phosphatidylinositol 3-kinase catalytic subunit type 3 isoform X1 [K00914; EC 2.7.1.137]
- PIK3CB (100947138): phosphatidylinositol 4,5-bisphosphate 3-kinase catalytic subunit beta isoform [K00922; EC 2.7.1.153]
- PIK3CD (100953367): phosphatidylinositol 4,5-bisphosphate 3-kinase catalytic subunit delta isoform [K00922; EC 2.7.1.153]
- PIK3CA (100954109): phosphatidylinositol 4,5-bisphosphate 3-kinase catalytic subunit alpha isoform [K00922; EC 2.7.1.153]
- LPL (100948213): lipoprotein lipase [K01059; EC 3.1.1.34]
- WNT9B (100954800): protein Wnt-9b [K01064]
- WNT9A (100957093): protein Wnt-9a [K01064]
- WNT10B (100943567): protein Wnt-10b [K01357]
- WNT10A (100947304): protein Wnt-10a [K01357]
- CAPN1 (100950762): calpain-1 catalytic subunit [K01367; EC 3.4.22.52]
- WNT11 (100954223): protein Wnt-11 [K01384]
- MME (100943156): neprilysin [K01389; EC 3.4.24.11]
- IDE (100942657): insulin-degrading enzyme isoform X1 [K01408; EC 3.4.24.56]
- WNT16 (100959119): protein Wnt-16 [K01558]
- APAF1 (100959812): apoptotic protease-activating factor 1 [K02084]
- APC (100950293): adenomatous polyposis coli protein isoform X1 [K02085]
- APC2 (100966348): adenomatous polyposis coli protein 2 isoform X1 [K02085]
- CDK5 (100955137): cyclin-dependent-like kinase 5 [K02090; EC 2.7.11.22]
- CTNNB1 (100966689): catenin beta-1 [K02105]
- ATP5PB (100963316): ATP synthase F(0) complex subunit B1, mitochondrial [K02127]
- ATP5MC1 (100945127): ATP synthase F(0) complex subunit C1, mitochondrial [K02128]
- ATP5MC2 (100953993): ATP synthase F(0) complex subunit C2, mitochondrial [K02128]
- ATP5MC3 (100966365): ATP synthase F(0) complex subunit C3, mitochondrial [K02128]
- ATP5F1A (100944367): ATP synthase subunit alpha, mitochondrial [K02132]
- ATP5F1B (100945994): ATP synthase subunit beta, mitochondrial [K02133; EC 7.1.2.2]
- ATP5F1D (100964453): ATP synthase subunit delta, mitochondrial [K02134]
- ATP5F1E (100942284): ATP synthase subunit epsilon, mitochondrial [K02135]
- ATP5F1C (100962241): ATP synthase subunit gamma, mitochondrial [K02136]
- ATP5PO (105887731): ATP synthase subunit O, mitochondrial [K02137]
- ATP5PD (100951333): ATP synthase subunit d, mitochondrial [K02138]
- 100955222: ATP synthase subunit d, mitochondrial [K02138]
- AXIN1 (100964150): axin-1 isoform X2 [K02157]
- BAD (100962306): bcl2-associated agonist of cell death [K02158]
- DKK4 (100951312): dickkopf-related protein 4 [K02165]
- DKK1 (100955497): dickkopf-related protein 1 [K02165]
- DKK2 (100956836): dickkopf-related protein 2 [K02165]
- CALM3 (100941613): calmodulin-3 [K02183]
- 100942721: calmodulin-like [K02183]
- CALM2 (100946498): calmodulin-2 [K02183]
- CALM1 (100948288): calmodulin-1 [K02183]
- 100952803: calmodulin-like [K02183]
- 100956147: calmodulin-like [K02183]
- CALML4 (100964319): calmodulin-like protein 4 isoform X1 [K02183]
- CALML5 (100966114): calmodulin-like protein 5 [K02183]
- CALML6 (105887316): calmodulin-like protein 6 [K02183]
- CASP3 (100961435): caspase-3 [K02187; EC 3.4.22.56]
- FZD2 (100963711): frizzled-2 [K02235]
- 100944697: cytochrome c oxidase subunit 4 isoform 2, mitochondrial [K02263]
- 100964630: cytochrome c oxidase subunit 4 isoform 1, mitochondrial [K02263]
- 100948614: cytochrome c oxidase subunit 5A, mitochondrial-like [K02264]
- 100950124: cytochrome c oxidase subunit 5A, mitochondrial-like [K02264]
- 100952759: cytochrome c oxidase subunit 5A, mitochondrial-like [K02264]
- 100957909: cytochrome c oxidase subunit 5A, mitochondrial [K02264]
- 100956638: cytochrome c oxidase subunit 5B, mitochondrial [K02265]
- 100941254: cytochrome c oxidase subunit 6A1, mitochondrial [K02266]
- 100949257: cytochrome c oxidase subunit 6A2, mitochondrial [K02266]
- 100949799: cytochrome c oxidase subunit 6A1, mitochondrial [K02266]
- 100955357: cytochrome c oxidase subunit 6B1 [K02267]
- 100960658: cytochrome c oxidase subunit 6B2 isoform X1 [K02267]
- 100963028: cytochrome c oxidase subunit 6C [K02268]
- 111723020: cytochrome c oxidase subunit 6C-like [K02268]
- 111723144: cytochrome c oxidase subunit 6C-like [K02268]
- 111723145: cytochrome c oxidase subunit 6C-like [K02268]
- 111723601: cytochrome c oxidase subunit 6C-like [K02268]
- 111723999: cytochrome c oxidase subunit 6C-like [K02268]
- 111724013: cytochrome c oxidase subunit 6C-like [K02268]
- 111724125: cytochrome c oxidase subunit 6C-like [K02268]
- 111724293: cytochrome c oxidase subunit 6C-like [K02268]
- 111724885: cytochrome c oxidase subunit 6C-like [K02268]
- 111725589: cytochrome c oxidase subunit 6C-like [K02268]
- 111726159: cytochrome c oxidase subunit 6C [K02268]
- 111726612: cytochrome c oxidase subunit 6C-like [K02268]
- 111726804: cytochrome c oxidase subunit 6C-like [K02268]
- 111726988: cytochrome c oxidase subunit 6C-like [K02268]
- 111727107: cytochrome c oxidase subunit 6C-like [K02268]
- 111727402: cytochrome c oxidase subunit 6C-like [K02268]
- 111727426: cytochrome c oxidase subunit 6C-like [K02268]
- 111727441: cytochrome c oxidase subunit 6C-like [K02268]
- 111728416: cytochrome c oxidase subunit 6C-like [K02268]
- 111728417: cytochrome c oxidase subunit 6C-like [K02268]
- 100951390: cytochrome c oxidase subunit 7A-related protein, mitochondrial [K02270]
- 100954120: cytochrome c oxidase subunit 7A1, mitochondrial [K02270]
- 100957462: cytochrome c oxidase subunit 7A2, mitochondrial [K02270]
- 100960094: cytochrome c oxidase subunit 7A2, mitochondrial [K02270]
- COX7A2L (100962771): cytochrome c oxidase subunit 7A-related protein, mitochondrial [K02270]
- 100951826: cytochrome c oxidase subunit 7B, mitochondrial [K02271]
- 100953844: cytochrome c oxidase subunit 7B, mitochondrial [K02271]
- 100958320: cytochrome c oxidase subunit 7B, mitochondrial [K02271]
- 100965534: cytochrome c oxidase subunit 7B2, mitochondrial [K02271]
- 111723928: LOW QUALITY PROTEIN: cytochrome c oxidase subunit 7C, mitochondrial [K02272]
- 111728562: cytochrome c oxidase subunit 7C, mitochondrial [K02272]
- 111728090: cytochrome c oxidase subunit 8A, mitochondrial [K02273]
- FZD3 (100956711): frizzled-3 [K02329]
- DVL3 (100940907): segment polarity protein dishevelled homolog DVL-3 isoform X1 [K02353]
- DVL2 (100947881): segment polarity protein dishevelled homolog DVL-2 isoform X1 [K02353]
- DVL1 (100961331): segment polarity protein dishevelled homolog DVL-1 isoform X2 [K02353]
- FZD4 (100964395): frizzled-4 [K02354]
- FADD (100960309): FAS-associated death domain protein [K02373]
- FZD8 (100947964): frizzled-8 [K02375]
- FZD5 (100963379): frizzled-5 [K02375]
- FZD6 (100955382): frizzled-6 isoform X2 [K02376]
- FZD1 (100948251): frizzled-1 [K02432]
- FZD7 (100963272): frizzled-7 [K02432]
- NFKB1 (100951061): nuclear factor NF-kappa-B p105 subunit isoform X1 [K02580]
- PIK3R1 (100949858): phosphatidylinositol 3-kinase regulatory subunit alpha isoform X1 [K02649]
- PIK3R3 (100952580): phosphatidylinositol 3-kinase regulatory subunit gamma isoform X2 [K02649]
- PIK3R2 (100956838): phosphatidylinositol 3-kinase regulatory subunit beta isoform X1 [K02649]
- PSMA1 (100960814): proteasome subunit alpha type-1 [K02725; EC 3.4.25.1]
- PSMA2 (100948751): proteasome subunit alpha type-2 isoform X2 [K02726; EC 3.4.25.1]
- PSMA3 (100960922): proteasome subunit alpha type-3 [K02727; EC 3.4.25.1]
- PSMA4 (100941101): proteasome subunit alpha type-4 [K02728; EC 3.4.25.1]
- PSMA5 (100947299): proteasome subunit alpha type-5 [K02729; EC 3.4.25.1]
- PSMA6 (100948313): proteasome subunit alpha type-6 [K02730; EC 3.4.25.1]
- PSMA7 (100945247): proteasome subunit alpha type-7 [K02731; EC 3.4.25.1]
- PSMA8 (100952583): proteasome subunit alpha type-7-like isoform X1 [K02731; EC 3.4.25.1]
- PSMB1 (100959032): proteasome subunit beta type-1 [K02732; EC 3.4.25.1]
- PSMB2 (100953758): proteasome subunit beta type-2 [K02734; EC 3.4.25.1]
- PSMB3 (100941738): proteasome subunit beta type-3 [K02735; EC 3.4.25.1]
- 100964077: LOW QUALITY PROTEIN: proteasome subunit beta type-3-like [K02735; EC 3.4.25.1]
- 105886609: proteasome subunit beta type-3 [K02735; EC 3.4.25.1]
- PSMB4 (100942655): proteasome subunit beta type-4 [K02736; EC 3.4.25.1]
- PSMB5 (100960749): proteasome subunit beta type-5 [K02737; EC 3.4.25.1]
- PSMB6 (100956915): proteasome subunit beta type-6 [K02738; EC 3.4.25.1]
- PSMB7 (100943621): proteasome subunit beta type-7 [K02739; EC 3.4.25.1]
- HRAS (100951644): GTPase HRas isoform X1 [K02833]
- FZD10 (100943205): frizzled-10 [K02842]
- FZD9 (100943348): frizzled-9 [K02842]
- PSMD2 (100945869): 26S proteasome non-ATPase regulatory subunit 2 [K03028]
- PSMD4 (100944351): 26S proteasome non-ATPase regulatory subunit 4 isoform X2 [K03029]
- PSMD14 (100941685): 26S proteasome non-ATPase regulatory subunit 14 [K03030]
- PSMD8 (100960187): 26S proteasome non-ATPase regulatory subunit 8 [K03031]
- PSMD1 (100965008): LOW QUALITY PROTEIN: 26S proteasome non-ATPase regulatory subunit 1 [K03032]
- PSMD3 (100952064): 26S proteasome non-ATPase regulatory subunit 3 [K03033]
- PSMD12 (100966239): 26S proteasome non-ATPase regulatory subunit 12 [K03035]
- PSMD11 (100950546): 26S proteasome non-ATPase regulatory subunit 11 [K03036]
- PSMD6 (100952591): 26S proteasome non-ATPase regulatory subunit 6 isoform X1 [K03037]
- PSMD7 (100951878): 26S proteasome non-ATPase regulatory subunit 7 [K03038]
- 100955990: 26S proteasome non-ATPase regulatory subunit 7-like [K03038]
- PSMD13 (100962652): 26S proteasome non-ATPase regulatory subunit 13 [K03039]
- PSMC2 (100957481): 26S proteasome regulatory subunit 7 [K03061]
- 100944801: LOW QUALITY PROTEIN: 26S proteasome regulatory subunit 4-like [K03062]
- PSMC1 (100963717): LOW QUALITY PROTEIN: 26S proteasome regulatory subunit 4 [K03062]
- PSMC4 (100961600): 26S proteasome regulatory subunit 6B [K03063]
- PSMC6 (100963843): 26S proteasome regulatory subunit 10B [K03064]
- PSMC3 (100965975): 26S proteasome regulatory subunit 6A [K03065]
- PSMC5 (100943523): 26S proteasome regulatory subunit 8 isoform X2 [K03066]
- LRP6 (100961774): low-density lipoprotein receptor-related protein 6 [K03068]
- FRAT1 (100960572): proto-oncogene FRAT1 [K03069]
- GSK3B (100952751): glycogen synthase kinase-3 beta [K03083; EC 2.7.11.26]
- FRAT2 (100967077): GSK-3-binding protein FRAT2 [K03096]
- CSNK2A1 (100949419): LOW QUALITY PROTEIN: casein kinase II subunit alpha [K03097; EC 2.7.11.1]
- CSNK2A2 (100950929): casein kinase II subunit alpha' isoform X1 [K03097; EC 2.7.11.1]
- TNF (100963613): tumor necrosis factor [K03156]
- TNFRSF1A (100955892): tumor necrosis factor receptor superfamily member 1A [K03158]
- TRAF2 (100966378): TNF receptor-associated factor 2 [K03173; EC 2.3.2.27]
- WNT1 (100943890): proto-oncogene Wnt-1 [K03209]
- EIF2S1 (100966174): eukaryotic translation initiation factor 2 subunit 1 [K03237]
- CAPN2 (100946093): calpain-2 catalytic subunit [K03853; EC 3.4.22.53]
- NDUFS1 (100940365): NADH-ubiquinone oxidoreductase 75 kDa subunit, mitochondrial [K03934; EC 7.1.1.2]
- NDUFS2 (100949204): NADH dehydrogenase [ubiquinone] iron-sulfur protein 2, mitochondrial [K03935; EC 7.1.1.2]
- NDUFS3 (100941289): NADH dehydrogenase [ubiquinone] iron-sulfur protein 3, mitochondrial [K03936; EC 7.1.1.2]
- NDUFS4 (100948568): NADH dehydrogenase [ubiquinone] iron-sulfur protein 4, mitochondrial [K03937]
- NDUFS5 (100948138): NADH dehydrogenase [ubiquinone] iron-sulfur protein 5 [K03938]
- NDUFS6 (100966743): NADH dehydrogenase [ubiquinone] iron-sulfur protein 6, mitochondrial [K03939]
- NDUFS7 (100965387): NADH dehydrogenase [ubiquinone] iron-sulfur protein 7, mitochondrial isoform X2 [K03940; EC 7.1.1.2]
- NDUFS8 (100962918): NADH dehydrogenase [ubiquinone] iron-sulfur protein 8, mitochondrial [K03941; EC 7.1.1.2]
- NDUFV1 (100964599): NADH dehydrogenase [ubiquinone] flavoprotein 1, mitochondrial [K03942; EC 7.1.1.2]
- NDUFV2 (100942143): NADH dehydrogenase [ubiquinone] flavoprotein 2, mitochondrial [K03943; EC 7.1.1.2]
- NDUFV3 (100966177): NADH dehydrogenase [ubiquinone] flavoprotein 3, mitochondrial [K03944]
- 111722776: NADH dehydrogenase [ubiquinone] 1 alpha subcomplex subunit 1-like [K03945]
- 111723421: NADH dehydrogenase [ubiquinone] 1 alpha subcomplex subunit 1-like [K03945]
- 111724308: NADH dehydrogenase [ubiquinone] 1 alpha subcomplex subunit 1-like [K03945]
- 111725086: NADH dehydrogenase [ubiquinone] 1 alpha subcomplex subunit 1-like [K03945]
- NDUFA1 (111727526): NADH dehydrogenase [ubiquinone] 1 alpha subcomplex subunit 1 [K03945]
- NDUFA2 (100952131): NADH dehydrogenase [ubiquinone] 1 alpha subcomplex subunit 2 [K03946]
- NDUFA3 (105888171): NADH dehydrogenase [ubiquinone] 1 alpha subcomplex subunit 3 [K03947]
- COXFA4 (100940452): cytochrome c oxidase subunit NDUFA4 [K03948]
- COXFA4L2 (100951984): NADH dehydrogenase [ubiquinone] 1 alpha subcomplex subunit 4-like 2 [K03948]
- 111722661: cytochrome c oxidase subunit NDUFA4-like [K03948]
- NDUFA5 (100940934): NADH dehydrogenase [ubiquinone] 1 alpha subcomplex subunit 5 [K03949]
- 100946430: NADH dehydrogenase [ubiquinone] 1 alpha subcomplex subunit 5 [K03949]
- NDUFA6 (100953933): NADH dehydrogenase [ubiquinone] 1 alpha subcomplex subunit 6 [K03950]
- NDUFA7 (105887348): NADH dehydrogenase [ubiquinone] 1 alpha subcomplex subunit 7 [K03951]
- NDUFA8 (100962441): NADH dehydrogenase [ubiquinone] 1 alpha subcomplex subunit 8 [K03952]
- NDUFA9 (100960301): NADH dehydrogenase [ubiquinone] 1 alpha subcomplex subunit 9, mitochondrial [K03953]
- NDUFA10 (100942336): NADH dehydrogenase [ubiquinone] 1 alpha subcomplex subunit 10, mitochondrial isoform X2 [K03954]
- NDUFAB1 (100942324): acyl carrier protein, mitochondrial [K03955]
- NDUFA11 (100940967): NADH dehydrogenase [ubiquinone] 1 alpha subcomplex subunit 11 [K03956]
- NDUFB1 (105886827): LOW QUALITY PROTEIN: NADH dehydrogenase [ubiquinone] 1 beta subcomplex subunit 1 [K03957]
- NDUFB2 (100943147): NADH dehydrogenase [ubiquinone] 1 beta subcomplex subunit 2, mitochondrial [K03958]
- NDUFB3 (100950170): NADH dehydrogenase [ubiquinone] 1 beta subcomplex subunit 3 [K03959]
- NDUFB4 (100951164): NADH dehydrogenase [ubiquinone] 1 beta subcomplex subunit 4 [K03960]
- NDUFB5 (100952107): NADH dehydrogenase [ubiquinone] 1 beta subcomplex subunit 5, mitochondrial [K03961]
- NDUFB6 (100964200): NADH dehydrogenase [ubiquinone] 1 beta subcomplex subunit 6 [K03962]
- NDUFB7 (100961354): NADH dehydrogenase [ubiquinone] 1 beta subcomplex subunit 7 [K03963]
- NDUFB8 (100947647): NADH dehydrogenase [ubiquinone] 1 beta subcomplex subunit 8, mitochondrial [K03964]
- NDUFB9 (100956958): NADH dehydrogenase [ubiquinone] 1 beta subcomplex subunit 9 isoform X2 [K03965]
- NDUFB10 (100954930): NADH dehydrogenase [ubiquinone] 1 beta subcomplex subunit 10 [K03966]
- NDUFC1 (100944722): NADH dehydrogenase [ubiquinone] 1 subunit C1, mitochondrial [K03967]
- NDUFC2 (100948336): NADH dehydrogenase [ubiquinone] 1 subunit C2 [K03968]
- CHRM1 (100942748): muscarinic acetylcholine receptor M1 [K04129]
- CHRM3 (100958960): muscarinic acetylcholine receptor M3 [K04131]
- CHRM5 (100941460): muscarinic acetylcholine receptor M5 [K04133]
- PPP3CB (100945846): serine/threonine-protein phosphatase 2B catalytic subunit beta isoform isoform X2 [K04348; EC 3.1.3.16]
- PPP3CA (100961025): serine/threonine-protein phosphatase 2B catalytic subunit alpha isoform [K04348; EC 3.1.3.16]
- PPP3CC (100961754): serine/threonine-protein phosphatase 2B catalytic subunit gamma isoform isoform X1 [K04348; EC 3.1.3.16]
- BRAF (100955336): serine/threonine-protein kinase B-raf isoform X1 [K04365; EC 2.7.11.1]
- RAF1 (100941062): RAF proto-oncogene serine/threonine-protein kinase isoform X1 [K04366; EC 2.7.11.1]
- MAP2K1 (100959926): dual specificity mitogen-activated protein kinase kinase 1 [K04368; EC 2.7.12.2]
- MAP2K2 (100956072): dual specificity mitogen-activated protein kinase kinase 2 isoform X2 [K04369; EC 2.7.12.2]
- MAPK1 (100951533): mitogen-activated protein kinase 1 [K04371; EC 2.7.11.24]
- MAPK3 (100957343): mitogen-activated protein kinase 3 [K04371; EC 2.7.11.24]
- ATF4 (100940993): cyclic AMP-dependent transcription factor ATF-4 [K04374]
- MAPT (100951532): microtubule-associated protein tau isoform X2 [K04380]
- IL1A (100961897): interleukin-1 alpha [K04383]
- AXIN2 (100964757): axin-2 [K04385]
- FAS (100957582): tumor necrosis factor receptor superfamily member 6 [K04390]
- CASP7 (100942180): caspase-7 [K04397; EC 3.4.22.60]
- CASP8 (100965468): caspase-8 isoform X1 [K04398; EC 3.4.22.61]
- CASP9 (100957904): caspase-9 isoform X1 [K04399; EC 3.4.22.62]
- MAP3K5 (100943232): mitogen-activated protein kinase kinase kinase 5 isoform X1 [K04426; EC 2.7.11.25]
- MAP2K7 (100966900): dual specificity mitogen-activated protein kinase kinase 7 isoform X4 [K04431; EC 2.7.12.2]
- MAPK9 (100957169): mitogen-activated protein kinase 9 isoform X1 [K04440; EC 2.7.11.24]
- MAPK10 (100960275): mitogen-activated protein kinase 10 isoform X1 [K04440; EC 2.7.11.24]
- MAPK8 (100967053): mitogen-activated protein kinase 8 isoform X1 [K04440; EC 2.7.11.24]
- DDIT3 (100956595): DNA damage-inducible transcript 3 protein [K04452]
- AKT1 (100945977): RAC-alpha serine/threonine-protein kinase [K04456; EC 2.7.11.1]
- AKT3 (100955276): RAC-gamma serine/threonine-protein kinase [K04456; EC 2.7.11.1]
- AKT2 (100959825): RAC-beta serine/threonine-protein kinase isoform X1 [K04456; EC 2.7.11.1]
- CHUK (100949554): inhibitor of nuclear factor kappa-B kinase subunit alpha isoform X1 [K04467; EC 2.7.11.10]
- IL1B (100944877): interleukin-1 beta [K04519]
- APP (100948156): amyloid beta A4 protein [K04520]
- BACE1 (100943044): beta-secretase 1 [K04521; EC 3.4.23.46]
- PSEN2 (100958952): presenilin-2 isoform X1 [K04522; EC 3.4.23.-]
- APOE (100955596): apolipoprotein E [K04524]
- INS (100958310): insulin isoform X1 [K04526]
- INSR (100962237): insulin receptor isoform X3 [K04527; EC 2.7.10.1]
- SNCA (100954821): alpha-synuclein [K04528]
- APBB1 (100955791): amyloid-beta A4 precursor protein-binding family B member 1 isoform X1 [K04529]
- NAE1 (100956110): NEDD8-activating enzyme E1 regulatory subunit [K04532]
- LRP1 (100949568): prolow-density lipoprotein receptor-related protein 1 isoform X1 [K04550]
- GRM5 (100959574): metabotropic glutamate receptor 5 [K04604]
- GNAQ (100946783): guanine nucleotide-binding protein G(q) subunit alpha [K04634]
- BID (100960302): BH3-interacting domain death agonist [K04726]
- RELA (100957990): transcription factor p65 isoform X3 [K04735]
- 100954053: caspase 12 [K04741; EC 3.4.22.-]
- CHRNA7 (100950571): neuronal acetylcholine receptor subunit alpha-7 [K04809]
- CACNA1C (100964267): voltage-dependent L-type calcium channel subunit alpha-1C [K04850]
- CACNA1D (100953767): voltage-dependent L-type calcium channel subunit alpha-1D isoform X2 [K04851]
- CACNA1F (100962519): voltage-dependent L-type calcium channel subunit alpha-1F isoform X1 [K04853]
- CACNA1S (100962683): LOW QUALITY PROTEIN: voltage-dependent L-type calcium channel subunit alpha-1S [K04857]
- ITPR1 (100964437): inositol 1,4,5-trisphosphate receptor type 1 isoform X1 [K04958]
- ITPR2 (100954512): inositol 1,4,5-trisphosphate receptor type 2 [K04959]
- ITPR3 (100942290): inositol 1,4,5-trisphosphate receptor type 3 [K04960]
- RYR3 (100956289): ryanodine receptor 3 [K04963]
- GRIN1 (100963635): glutamate receptor ionotropic, NMDA 1 isoform X2 [K05208]
- GRIN2A (100943201): glutamate receptor ionotropic, NMDA 2A isoform X1 [K05209]
- GRIN2B (100966817): glutamate receptor ionotropic, NMDA 2B [K05210]
- GRIN2C (100955117): glutamate receptor ionotropic, NMDA 2C [K05211]
- GRIN2D (100962947): glutamate receptor ionotropic, NMDA 2D [K05212]
- IL6 (100949231): LOW QUALITY PROTEIN: interleukin-6 [K05405]
- CSF1 (100942777): macrophage colony-stimulating factor 1 [K05453]
- ATP2A2 (100950947): sarcoplasmic/endoplasmic reticulum calcium ATPase 2 [K05853; EC 7.2.2.10]
- ATP2A1 (100951795): sarcoplasmic/endoplasmic reticulum calcium ATPase 1 isoform X2 [K05853; EC 7.2.2.10]
- ATP2A3 (100964408): sarcoplasmic/endoplasmic reticulum calcium ATPase 3 [K05853; EC 7.2.2.10]
- PLCB4 (100951857): 1-phosphatidylinositol 4,5-bisphosphate phosphodiesterase beta-4 [K05858; EC 3.1.4.11]
- PLCB2 (100953462): 1-phosphatidylinositol 4,5-bisphosphate phosphodiesterase beta-2 isoform X2 [K05858; EC 3.1.4.11]
- PLCB1 (100966029): 1-phosphatidylinositol 4,5-bisphosphate phosphodiesterase beta-1 [K05858; EC 3.1.4.11]
- PLCB3 (100966182): 1-phosphatidylinositol 4,5-bisphosphate phosphodiesterase beta-3 isoform X2 [K05858; EC 3.1.4.11]
- VDAC1 (100948868): voltage-dependent anion-selective channel protein 1 [K05862]
- SLC25A5 (100942104): ADP/ATP translocase 2 [K05863]
- SLC25A31 (100945918): ADP/ATP translocase 4 [K05863]
- SLC25A6 (100958276): ADP/ATP translocase 3 [K05863]
- SLC25A4 (100959761): ADP/ATP translocase 1 [K05863]
- PPID (100940417): peptidyl-prolyl cis-trans isomerase D [K05864; EC 5.2.1.8]
- ADAM17 (100947870): LOW QUALITY PROTEIN: disintegrin and metalloproteinase domain-containing protein 17 [K06059; EC 3.4.24.86]
- PSENEN (100953483): presenilin enhancer 2 [K06170]
- NCSTN (100951165): nicastrin [K06171]
- APH1B (100943723): gamma-secretase subunit APH-1 [K06172]
- APH1A (100954870): gamma-secretase subunit APH-1 [K06172]
- PPP3R2 (105886540): calcineurin subunit B type 2 [K06268]
- PPP3R1 (105887331): calcineurin subunit B type 1 [K06268]
- ADRM1 (100947028): proteasomal ubiquitin receptor ADRM1 [K06691]
- PSMD9 (100961345): 26S proteasome non-ATPase regulatory subunit 9 isoform X1 [K06693]
- ADAM10 (100962332): disintegrin and metalloproteinase domain-containing protein 10 [K06704; EC 3.4.24.81]
- IRS2 (100951299): LOW QUALITY PROTEIN: insulin receptor substrate 2 [K07187]
- MTOR (100957753): serine/threonine-protein kinase mTOR [K07203; EC 2.7.11.1]
- IKBKB (100946157): inhibitor of nuclear factor kappa-B kinase subunit beta [K07209; EC 2.7.11.10]
- IKBKG (100958883): NF-kappa-B essential modulator isoform X1 [K07210]
- TUBAL3 (100941549): tubulin alpha chain-like 3 [K07374]
- TUBA4A (100942888): tubulin alpha-4A chain isoform X1 [K07374]
- 100946318: tubulin alpha-1A chain [K07374]
- 100947302: tubulin alpha-1B chain-like [K07374]
- 100954785: tubulin alpha-3 chain-like [K07374]
- 100963795: tubulin alpha-3 chain-like [K07374]
- 100963937: LOW QUALITY PROTEIN: tubulin alpha chain-like [K07374]
- TUBA8 (100967214): tubulin alpha-8 chain [K07374]
- TUBB1 (100941657): tubulin beta-1 chain isoform X2 [K07375]
- TUBB4A (100944974): tubulin beta-4A chain isoform X10 [K07375]
- 100945316: tubulin beta-3 chain [K07375]
- TUBB2B (100946820): tubulin beta-2B chain [K07375]
- 100950590: tubulin beta chain-like [K07375]
- TUBB (100951977): tubulin beta chain [K07375]
- TUBB6 (100964834): tubulin beta-6 chain [K07375]
- TUBB4B (105887445): tubulin beta-4B chain [K07375]
- BACE2 (100960504): beta-secretase 2 [K07747; EC 3.4.23.45]
- KRAS (100953050): GTPase KRas isoform X3 [K07827]
- NRAS (100949583): GTPase NRas isoform X1 [K07828]
- NOX1 (100965865): NADPH oxidase 1 isoform X1 [K08008]
- ULK2 (100964563): serine/threonine-protein kinase ULK2 isoform X1 [K08269; EC 2.7.11.1]
- ATG13 (100958628): autophagy-related protein 13 isoform X1 [K08331]
- PIK3R4 (100941806): phosphoinositide 3-kinase regulatory subunit 4 [K08333; EC 2.7.11.1]
- BECN1 (100953857): beclin-1 [K08334]
- BECN2 (100963972): beclin-2 [K08334]
- HSD17B10 (100940377): 3-hydroxyacyl-CoA dehydrogenase type-2 [K08683; EC 1.1.1.35, 1.1.1.178]
- 100946237: cytochrome c [K08738]
- 100951508: cytochrome c [K08738]
- 100952744: cytochrome c [K08738]
- 100961637: cytochrome c [K08738]
- ARAF (100947929): serine/threonine-protein kinase A-Raf [K08845; EC 2.7.11.1]
- ERN1 (100942489): serine/threonine-protein kinase/endoribonuclease IRE1 isoform X1 [K08852; EC 2.7.11.1, 3.1.26.-]
- EIF2AK3 (100945512): eukaryotic translation initiation factor 2-alpha kinase 3 isoform X1 [K08860; EC 2.7.11.1]
- CSNK1A1L (100942799): casein kinase I [K08957; EC 2.7.11.1]
- CSNK1A1 (100953920): casein kinase I isoform X3 [K08957; EC 2.7.11.1]
- 100961078: casein kinase I-like isoform X1 [K08957; EC 2.7.11.1]
- 100963051: casein kinase I-like isoform X1 [K08957; EC 2.7.11.1]
- 100964686: casein kinase I-like [K08957; EC 2.7.11.1]
- CSNK1E (100948365): casein kinase I isoform X3 [K08960; EC 2.7.11.1]
- XBP1 (100960586): LOW QUALITY PROTEIN: X-box-binding protein 1 [K09027]
- ATF6 (100945547): cyclic AMP-dependent transcription factor ATF-6 alpha [K09054]
- PPIF (100960533): peptidyl-prolyl cis-trans isomerase F, mitochondrial [K09565; EC 5.2.1.8]
- KIF5C (100946006): kinesin heavy chain isoform X1 [K10396; EC 5.6.1.3]
- KIF5A (100946935): kinesin heavy chain [K10396; EC 5.6.1.3]
- KIF5B (100957718): kinesin-1 heavy chain [K10396; EC 5.6.1.3]
- KLC2 (100953912): kinesin light chain 2 isoform X2 [K10407]
- KLC1 (100954622): kinesin light chain 1 isoform X9 [K10407]
- KLC4 (100958066): kinesin light chain 4 [K10407]
- KLC3 (100963982): kinesin light chain 3 [K10407]
- SEM1 (100961050): 26S proteasome complex subunit SEM1 [K10881]
- NDUFB11 (100951085): NADH dehydrogenase [ubiquinone] 1 beta subcomplex subunit 11, mitochondrial isoform X2 [K11351]
- 100952930: NADH dehydrogenase [ubiquinone] 1 beta subcomplex subunit 11, mitochondrial-like [K11351]
- NDUFA12 (100941628): NADH dehydrogenase [ubiquinone] 1 alpha subcomplex subunit 12 [K11352]
- NDUFA13 (100941484): NADH dehydrogenase [ubiquinone] 1 alpha subcomplex subunit 13 [K11353]
- CDK5R1 (100966496): cyclin-dependent kinase 5 activator 1 [K11716]
- PTGS2 (100944482): prostaglandin G/H synthase 2 [K11987; EC 1.14.99.1]
- NOS1 (100946509): nitric oxide synthase, brain [K13240; EC 1.14.13.39]
- NOS2 (100958618): LOW QUALITY PROTEIN: nitric oxide synthase, inducible [K13241; EC 1.14.13.39]
- SLC39A3 (100948083): solute carrier family 39 (zinc transporter), member 1/2/3 [K14709]
- SLC39A1 (100956046): solute carrier family 39 (zinc transporter), member 1/2/3 [K14709]
- SLC39A4 (100960656): solute carrier family 39 (zinc transporter), member 4 [K14710]
- SLC39A5 (100942607): solute carrier family 39 (zinc transporter), member 5 [K14711]
- SLC39A6 (100951001): solute carrier family 39 (zinc transporter), member 6 [K14712]
- SLC39A7 (100962471): solute carrier family 39 (zinc transporter), member 7 [K14713]
- SLC39A8 (100950746): zinc transporter ZIP8 [K14714]
- SLC39A9 (100959787): solute carrier family 39 (zinc transporter), member 9 [K14715]
- SLC39A10 (100962697): solute carrier family 39 (zinc transporter), member 10 [K14716]
- SLC39A11 (100959945): solute carrier family 39 (zinc transporter), member 11 [K14717]
- SLC39A13 (100965658): solute carrier family 39 (zinc transporter), member 13 [K14719]
- SLC39A14 (100941581): zinc transporter ZIP14 isoform X2 [K14720]
- VDAC2 (100962937): voltage-dependent anion-selective channel protein 2 isoform X1 [K15040]
- VDAC3 (100945532): voltage-dependent anion-selective channel protein 3 [K15041]
- IRS1 (100958778): insulin receptor substrate 1 [K16172]
- EIF2AK2 (100959776): interferon-induced, double-stranded RNA-activated protein kinase isoform X1 [K16195; EC 2.7.11.1]
- IRS4 (100953605): insulin receptor substrate 4 isoform X2 [K17446]
- RB1CC1 (100957448): RB1-inducible coiled-coil protein 1 isoform X3 [K17589]
- ATG14 (100953692): beclin 1-associated autophagy-related key regulator [K17889]
- ATG2A (100945506): autophagy-related protein 2 homolog A isoform X2 [K17906]
- ATG2B (100963498): autophagy-related protein 2 homolog B isoform X1 [K17906]
- WIPI2 (100954522): WD repeat domain phosphoinositide-interacting protein 2 [K17908]
- WIPI1 (100963069): WD repeat domain phosphoinositide-interacting protein 1 [K17908]
- AMBRA1 (100957984): LOW QUALITY PROTEIN: activating molecule in BECN1-regulated autophagy protein 1 [K17985]
- AGER (100955543): advanced glycosylation end product-specific receptor [K19722]
- ATG101 (100957016): autophagy-related protein 101 [K19730]
- RTN4 (100963610): reticulon-4 isoform X1 [K20720]
- RTN3 (100959371): reticulon-3 [K20723]
- MCU (100950265): calcium uniporter protein, mitochondrial isoform X1 [K20858]
- NRBF2 (100942972): nuclear receptor-binding factor 2 [K21246]
- ULK1 (100956503): serine/threonine-protein kinase ULK1 [K21357; EC 2.7.11.1]
- SLC11A2 (100948411): natural resistance-associated macrophage protein 2 isoform X3 [K21398]
- CYBB (100951499): cytochrome b-245 heavy chain [K21421; EC 1.-.-.-]
- NOX4 (100962400): NADPH oxidase 4 isoform X1 [K21423; EC 1.6.3.-]
